A KEGG organism pathway
Organism: Pseudohalocynthiibacter aestuariivivens (Prokaryotes > Bacteria > Alphaproteobacteria > Pseudohalocynthiibacter)
Genes are placed on KEGG's reference pathway by orthology. The organism may not use every step.

Reaction sequence 1 (genes listed for only part of it)
1) L-Aspartate => 4-Phospho-L-aspartate. ATP + L-Aspartate <=> ADP + 4-Phospho-L-aspartate (R00480, EC 2.7.2.4). Catalysed by aspartate kinase: G5B38_05915.
2) 4-Phospho-L-aspartate => L-Aspartate 4-semialdehyde. L-Aspartate 4-semialdehyde + Orthophosphate + NADP+ <=> 4-Phospho-L-aspartate + NADPH + H+ (R02291, EC 1.2.1.11). Catalysed by aspartate-semialdehyde dehydrogenase: G5B38_07835.
3) L-Aspartate 4-semialdehyde <=> L-Homoserine. L-Homoserine + NAD+ <=> L-Aspartate 4-semialdehyde + NADH + H+ (R01773, EC 1.1.1.3). Catalysed by homoserine dehydrogenase: G5B38_06385. Alternatively: L-Homoserine + NADP+ <=> L-Aspartate 4-semialdehyde + NADPH + H+ (R01775, EC 1.1.1.3). Catalysed by homoserine dehydrogenase: G5B38_06385.
4) L-Homoserine <=> O-Succinyl-L-homoserine. Succinyl-CoA + L-Homoserine <=> CoA + O-Succinyl-L-homoserine (R01777, EC 2.3.1.46). Catalysed by homoserine O-acetyltransferase/O-succinyltransferase: G5B38_06715; homoserine O-succinyltransferase/O-acetyltransferase: G5B38_01955.
5) O-Succinyl-L-homoserine => L-Cystathionine. O-Succinyl-L-homoserine + L-Cysteine <=> L-Cystathionine + Succinate (R03260, EC 2.5.1.48). Catalysed by cystathionine gamma-synthase: G5B38_13395.
6) From the product of step 3: L-Homoserine => O-Phospho-L-homoserine. Reaction R01771. No gene is listed for this step.
7) O-Phospho-L-homoserine => L-Cystathionine. Reaction R13363. No gene is listed for this step.
8) L-Cystathionine => L-Homocysteine. L-Cystathionine + H2O <=> L-Homocysteine + Ammonia + Pyruvate (R01286, EC 4.4.1.13). Catalysed by cysteine-S-conjugate beta-lyase: G5B38_16220.
9) L-Homocysteine => L-Methionine. 5-Methyltetrahydrofolate + L-Homocysteine <=> Tetrahydrofolate + L-Methionine (R00946, EC 2.1.1.13). Catalysed by 5-methyltetrahydrofolate--homocysteine methyltransferase: G5B38_00870, bmt (G5B38_03595).

Reaction sequence 2
1) L-Serine <=> O-Acetyl-L-serine. L-Serine + Acetyl-CoA <=> O-Acetyl-L-serine + CoA (R00586, EC 2.3.1.30). Catalysed by serine O-acetyltransferase: cysE (G5B38_13040).
2) O-Acetyl-L-serine + Hydrogen sulfide => L-Cysteine. O-Acetyl-L-serine + Hydrogen sulfide <=> L-Cysteine + Acetate (R00897, EC 2.5.1.47). Catalysed by cysteine synthase: G5B38_12765.

Reaction sequence 3 (genes listed for only part of it)
1) L-Methionine => S-Adenosyl-L-methionine. Orthophosphate + Diphosphate + S-Adenosyl-L-methionine <=> ATP + L-Methionine + H2O (R00177, EC 2.5.1.6). Catalysed by S-adenosylmethionine synthetase: G5B38_04455.
2) S-Adenosyl-L-methionine => S-Adenosyl-L-homocysteine. Reaction R04858. No gene is listed for this step.
3) S-Adenosyl-L-homocysteine => L-Homocysteine. S-Adenosyl-L-homocysteine + H2O <=> Adenosine + L-Homocysteine (R00192, EC 3.13.2.1). Catalysed by adenosylhomocysteinase: G5B38_11975.
4) L-Serine + L-Homocysteine => L-Cystathionine. Reaction R01290. No gene is listed for this step.

Further reactions
5'-Methylthioadenosine => S-Methyl-5-thio-D-ribose 1-phosphate. 5'-Methylthioadenosine + Orthophosphate <=> Adenine + S-Methyl-5-thio-D-ribose 1-phosphate (R01402, EC 2.4.2.28). Catalysed by 5'-methylthioadenosine phosphorylase: G5B38_05950; purine-nucleoside/S-methyl-5'-thioadenosine phosphorylase / adenosine deaminase: pgeF (G5B38_10350).
Methanethiol => L-Methionine. O-Acetyl-L-homoserine + Methanethiol <=> L-Methionine + Acetate (R00651, EC 2.5.1.49). Catalysed by O-acetylhomoserine (thiol)-lyase: G5B38_18110.
S-Adenosyl-L-methionine => N-Acyl-L-homoserine lactone + 5'-Methylthioadenosine. Acyl-[acyl-carrier protein] + S-Adenosyl-L-methionine <=> Acyl-carrier protein + 5'-Methylthioadenosine + N-Acyl-L-homoserine lactone (R08940, EC 2.3.1.184). Catalysed by acyl homoserine lactone synthase: G5B38_08450.
L-Homoserine => O-Acetyl-L-homoserine. Acetyl-CoA + L-Homoserine <=> CoA + O-Acetyl-L-homoserine (R01776, EC 2.3.1.31). Catalysed by homoserine O-acetyltransferase/O-succinyltransferase: G5B38_06715; homoserine O-succinyltransferase/O-acetyltransferase: G5B38_01955.
O-Acetyl-L-homoserine => L-Homocysteine. O-Acetyl-L-homoserine + Hydrogen sulfide <=> L-Homocysteine + Acetate (R01287, EC 2.5.1.49). Catalysed by O-acetylhomoserine (thiol)-lyase: G5B38_18110.
O-Acetyl-L-homoserine => L-Homocysteine. O-Acetyl-L-homoserine + Thiosulfate + Thioredoxin + H+ <=> L-Homocysteine + Sulfite + Thioredoxin disulfide + Acetate (R02026). Catalysed by cystathionine gamma-synthase: G5B38_13395; O-acetylhomoserine (thiol)-lyase: G5B38_18110.
O-Acetyl-L-homoserine => L-Cystathionine. O-Acetyl-L-homoserine + L-Cysteine <=> L-Cystathionine + Acetate (R03217, EC 2.5.1.48). Catalysed by cystathionine gamma-synthase: G5B38_13395.
O-Succinyl-L-homoserine => 2-Oxobutanoate. O-Succinyl-L-homoserine + H2O <=> 2-Oxobutanoate + Succinate + Ammonia (R00999, EC 2.5.1.48). Catalysed by cystathionine gamma-synthase: G5B38_13395.
2-Oxobutanoate <=> (S)-2-Aminobutanoate. (S)-2-Aminobutanoate + 2-Oxoglutarate <=> 2-Oxobutanoate + L-Glutamate (R10991, EC 2.6.1.42). Catalysed by branched-chain amino acid aminotransferase: G5B38_12915, G5B38_14060, G5B38_17165.
(S)-2-Aminobutanoate => gamma-L-Glutamyl-L-2-aminobutyrate. ATP + L-Glutamate + (S)-2-Aminobutanoate <=> ADP + Orthophosphate + gamma-L-Glutamyl-L-2-aminobutyrate (R10993, EC 6.3.2.2). Catalysed by glutamate---cysteine ligase: G5B38_09815.
2-Oxobutanoate <=> (S)-2-Aminobutanoate. L-Alanine + 2-Oxobutanoate <=> Pyruvate + (S)-2-Aminobutanoate (R10992, EC 2.6.1.44). Catalysed by alanine-glyoxylate transaminase / (R)-3-amino-2-methylpropionate-pyruvate transaminase: G5B38_08360.
O-Succinyl-L-homoserine => L-Homocysteine. O-Succinyl-L-homoserine + Hydrogen sulfide <=> L-Homocysteine + Succinate (R01288, EC 2.5.1.48, 2.5.1.-). Catalysed by cystathionine gamma-synthase: G5B38_13395; O-succinylhomoserine sulfhydrylase: metZ (G5B38_12015).
L-Cysteine <=> Pyruvate. L-Cysteine + H2O <=> Hydrogen sulfide + Pyruvate + Ammonia (R00782, EC 4.4.1.13, 4.4.1.28). Catalysed by cysteine-S-conjugate beta-lyase: G5B38_16220; L-cysteine desulfidase: G5B38_10530.
3-Sulfino-L-alanine => 3-Sulfinylpyruvate. 3-Sulfino-L-alanine + 2-Oxoglutarate <=> 3-Sulfinylpyruvate + L-Glutamate (R02619, EC 2.6.1.1). Catalysed by aspartate aminotransferase: G5B38_06210, G5B38_07140, G5B38_15690; aspartate aminotransferase: G5B38_14325.
Mercaptopyruvate => Pyruvate. Mercaptopyruvate + Thioredoxin <=> Hydrogen sulfide + Pyruvate + Thioredoxin disulfide (R03105, EC 2.8.1.2). Catalysed by thiosulfate/3-mercaptopyruvate sulfurtransferase: sseA (G5B38_14330).
L-Cysteine <=> Mercaptopyruvate. L-Cysteine + 2-Oxoglutarate <=> Mercaptopyruvate + Glutamate (R00896, EC 2.6.1.1). Catalysed by aspartate aminotransferase: G5B38_06210, G5B38_07140, G5B38_15690; aspartate aminotransferase: G5B38_14325.
L-Cysteate <=> 3-Sulfopyruvate. L-Cysteate + 2-Oxoglutarate <=> 3-Sulfopyruvate + L-Glutamate (R02433, EC 2.6.1.1). Catalysed by aspartate aminotransferase: G5B38_06210, G5B38_07140, G5B38_15690; aspartate aminotransferase: G5B38_14325.
L-Cysteate => HSO3- + Pyruvate. L-Cysteate + H2O <=> Pyruvate + HSO3- + Ammonia (R07634, EC 4.4.1.25). Catalysed by L-cysteate sulfo-lyase: G5B38_17050.
L-Cystine => Thiocysteine. L-Cystine + H2O <=> Pyruvate + Ammonia + Thiocysteine (R02408, EC 4.4.1.13). Catalysed by cysteine-S-conjugate beta-lyase: G5B38_16220.
L-Serine => Dehydroalanine. L-Serine <=> Dehydroalanine + H2O (R00590, EC 4.3.1.17). Catalysed by L-serine dehydratase: G5B38_03330.
O-Phospho-L-serine <=> 3-Phosphonooxypyruvate. O-Phospho-L-serine + 2-Oxoglutarate <=> 3-Phosphonooxypyruvate + L-Glutamate (R04173, EC 2.6.1.52). Catalysed by phosphoserine aminotransferase: G5B38_10160.
3-Phosphonooxypyruvate <=> 3-Phospho-D-glycerate. 3-Phospho-D-glycerate + NAD+ <=> 3-Phosphonooxypyruvate + NADH + H+ (R01513, EC 1.1.1.95). Catalysed by D-3-phosphoglycerate dehydrogenase / 2-oxoglutarate reductase: G5B38_07035, G5B38_10165.
O-Phospho-L-serine => L-Cysteine. O-Phospho-L-serine + Hydrogen sulfide <=> L-Cysteine + Orthophosphate (R07274, EC 2.5.1.47). Catalysed by cysteine synthase: G5B38_12765.
L-Methionine S-oxide => L-Methionine. L-Methionine + Thioredoxin disulfide + H2O <=> L-Methionine S-oxide + Thioredoxin (R02025, EC 1.8.4.14). Catalysed by L-methionine (R)-S-oxide reductase: G5B38_08855.
(2R)-3-Sulfolactate <=> 3-Sulfopyruvate. (2R)-3-Sulfolactate + NAD+ <=> 3-Sulfopyruvate + NADH + H+ (R07136, EC 1.1.1.37). Catalysed by malate dehydrogenase: mdh (G5B38_15470).
(2R)-3-Sulfolactate <=> 3-Sulfopyruvate. (2R)-3-Sulfolactate + NADP+ <=> 3-Sulfopyruvate + NADPH + H+ (R07137, EC 1.1.1.338). Catalysed by (2R)-3-sulfolactate dehydrogenase (NADP+): G5B38_00025.
D-Cysteate + H2O <=> Pyruvate + HSO3- + Ammonia (R13759). Catalysed by L-cysteate sulfo-lyase: G5B38_17050.

Other genes on the map
G5B38_05000: cysteine synthase

The pathway described above: Cysteine and methionine metabolism - Pseudohalocynthiibacter aestuariivivens
KEGG pathway paed00270
Class: Metabolism > Amino acid metabolism

Modules complete in this genome
Cysteine biosynthesis, serine => cysteine (M00021)
Methionine biosynthesis, aspartate => homoserine => methionine (M00017)
